Nicotinate and nicotinamide metabolism - Carettochelys insculpta (pitted-shelled turtle)
KEGG pathway ciz00760
Organism: Carettochelys insculpta (pitted-shelled turtle) (Eukaryotes > Animals > Reptiles > Testudines)
Projected from a reference pathway through KEGG orthologs, so not all of it need apply to this organism.
Only part of this genome's gene assignments is listed here.
Class: Metabolism > Metabolism of cofactors and vitamins

## NAD biosynthesis, aspartate => quinolinate => NAD (module M00115, partly present)
(1) L-Aspartate => Iminoaspartate. L-Aspartate + NAD+ <=> Iminoaspartate + NADH + H+ (R07410, EC 1.4.1.21). Catalysed by aspartate dehydrogenase: ASPDH (142024276). Alternatively: L-Aspartate + NADP+ <=> Iminoaspartate + NADPH + H+ (R07407, EC 1.4.1.21). Catalysed by aspartate dehydrogenase: ASPDH.
(2) Iminoaspartate => Quinolinate. Reaction R04292.
(3) Quinolinate => Nicotinate D-ribonucleotide. Nicotinate D-ribonucleotide + Diphosphate + CO2 <=> Quinolinate + 5-Phospho-alpha-D-ribose 1-diphosphate (R03348, EC 2.4.2.19). Catalysed by nicotinate-nucleotide pyrophosphorylase (carboxylating): QPRT (142015049).
(4) Nicotinate D-ribonucleotide <=> Deamino-NAD+. ATP + Nicotinate D-ribonucleotide <=> Diphosphate + Deamino-NAD+ (R03005, EC 2.7.7.1, 2.7.7.18). Catalysed by nicotinamide mononucleotide adenylyltransferase: NMNAT1 (142000927), NMNAT2 (142017820), NMNAT3 (142018686).
(5) Deamino-NAD+ => NAD+. ATP + Deamino-NAD+ + L-Glutamine + H2O <=> AMP + Diphosphate + NAD+ + L-Glutamate (R00257, EC 6.3.5.1). Catalysed by NAD+ synthase (glutamine-hydrolysing): NADSYN1 (142014596).

## Further reactions
* Nicotinate D-ribonucleotide <=> Nicotinate. Nicotinate D-ribonucleotide + Diphosphate + ADP + Orthophosphate <=> Nicotinate + 5-Phospho-alpha-D-ribose 1-diphosphate + ATP + H2O + H+ (R01724, EC 6.3.4.21). Catalysed by nicotinate phosphoribosyltransferase: 142009080, 142009084.
* Nicotinate D-ribonucleotide => Nicotinate D-ribonucleoside. Nicotinate D-ribonucleotide + H2O <=> Nicotinate D-ribonucleoside + Orthophosphate (R03346, EC 3.1.3.5). Catalysed by 5'-nucleotidase: NT5C1A (142001190), 142004307, NT5C1B (142011576), 142013936, 142013989, NT5C2 (142015599), NT5M (142021795), NT5C (142023600); 5'-nucleotidase: NT5E (142011457).
* Nicotinate D-ribonucleoside <=> Nicotinate. Nicotinate D-ribonucleoside + Orthophosphate <=> Nicotinate + alpha-D-Ribose 1-phosphate + H+ (R02295, EC 2.4.2.1). Catalysed by purine-nucleoside phosphorylase: PNP (142005004).
* Nicotinate D-ribonucleoside => Nicotinate D-ribonucleotide. Nicotinate D-ribonucleotide + ADP <=> Nicotinate D-ribonucleoside + ATP (R03347, EC 2.7.1.173). Catalysed by nicotinamide/nicotinate riboside kinase: NMRK2 (142002284), NMRK1 (142013417), 142019519.
* Deamino-NAD+ => Nicotinate D-ribonucleotide. Deamino-NAD+ + H2O <=> AMP + Nicotinate D-ribonucleotide (R03004, EC 3.6.1.22, 3.6.1.9). Catalysed by ectonucleotide pyrophosphatase/phosphodiesterase family member 1/3: ENPP1 (142011315), ENPP3 (142011316); NAD+ diphosphatase: NUDT12 (142013626), NUDT13 (142015725).
* NAD+ => Nicotinamide. NAD+ + H2O <=> Nicotinamide + ADP-ribose (R00102, EC 3.2.2.6). Catalysed by ADP-ribosyl cyclase 1: 142011987; NAD(+) hydrolase SARM1: SARM1 (142023092).
* Nicotinamide => 1-Methylnicotinamide. S-Adenosyl-L-methionine + Nicotinamide + H+ <=> S-Adenosyl-L-homocysteine + 1-Methylnicotinamide (R01269, EC 2.1.1.1). Catalysed by nicotinamide N-methyltransferase: 142001476, 142001625.
* 1-Methylnicotinamide => N1-Methyl-4-pyridone-5-carboxamide. 1-Methylnicotinamide + Oxygen + H2O <=> N1-Methyl-4-pyridone-5-carboxamide + Hydrogen peroxide + H+ (R04085, EC 1.2.3.1). Catalysed by aldehyde oxidase: 142017160, 142017196, 142017197.
* 1-Methylnicotinamide => N1-Methyl-2-pyridone-5-carboxamide. 1-Methylnicotinamide + Oxygen + H2O <=> N1-Methyl-2-pyridone-5-carboxamide + Hydrogen peroxide + H+ (R08408, EC 1.2.3.1). Catalysed by aldehyde oxidase: 142017160, 142017196, 142017197.
* NAD+ => Nicotinamide D-ribonucleotide. NAD+ + H2O <=> AMP + Nicotinamide D-ribonucleotide (R00103, EC 3.6.1.22, 3.6.1.9). Catalysed by ectonucleotide pyrophosphatase/phosphodiesterase family member 1/3: ENPP1, ENPP3; NAD+ diphosphatase: NUDT12, NUDT13.
* Nicotinamide D-ribonucleotide <=> NAD+. ATP + Nicotinamide D-ribonucleotide <=> Diphosphate + NAD+ (R00137, EC 2.7.7.1, 2.7.7.18). Catalysed by nicotinamide mononucleotide adenylyltransferase: NMNAT1, NMNAT2, NMNAT3.
* NAD+ => NADP+. ATP + NAD+ <=> ADP + NADP+ (R00104, EC 2.7.1.23). Catalysed by NAD+ kinase: NADK (142000951), NADK2 (142013807).
* NADP+ => Nicotinamide. NADP+ + Nicotinate <=> Nicotinamide + Nicotinic acid adenine dinucleotide phosphate (R00119, EC 2.4.99.20). Catalysed by ADP-ribosyl cyclase 1: 142011987.
* NAD+ => Nicotinamide. NAD+ + Histone N6-acetyl-L-lysine + H2O <=> Nicotinamide + Histone-L-lysine + O-Acetyl-ADP-ribose + H+ (R10633, EC 2.3.1.286). Catalysed by NAD-dependent protein deacetylase sirtuin 1: SIRT1 (142016072); NAD-dependent protein deacetylase sirtuin 2: SIRT2 (142025187); NAD-dependent protein deacetylase sirtuin 3: SIRT3 (142014815); NAD-dependent protein deacetylase/lipoamidase sirtuin 4: SIRT4 (142022527); NAD-dependent protein deacetylase sirtuin 5: SIRT5 (142009481); NAD-dependent protein deacetylase sirtuin 6: SIRT6 (142002407); NAD-dependent protein deacetylase sirtuin 7: SIRT7 (142023392).
* NAD+ => Nicotinamide. NAD+ + Protein N6-acetyl-L-lysine + H2O <=> Nicotinamide + Protein lysine + O-Acetyl-ADP-ribose + H+ (R10634, EC 2.3.1.286). Catalysed by NAD-dependent protein deacetylase sirtuin 1: SIRT1; NAD-dependent protein deacetylase sirtuin 2: SIRT2; NAD-dependent protein deacetylase sirtuin 3: SIRT3; NAD-dependent protein deacetylase/lipoamidase sirtuin 4: SIRT4; NAD-dependent protein deacetylase sirtuin 5: SIRT5; NAD-dependent protein deacetylase sirtuin 6: SIRT6; NAD-dependent protein deacetylase sirtuin 7: SIRT7.
* NAD+ <=> NADP+. NADPH + NAD+ + H+ <=> NADP+ + NADH + H+ (R13176, EC 7.1.1.1). Catalysed by proton-translocating NAD(P)+ transhydrogenase: NNT (142013775), 142019926.
* Nicotinamide D-ribonucleotide <=> Nicotinamide. Nicotinamide D-ribonucleotide + Diphosphate <=> Nicotinamide + 5-Phospho-alpha-D-ribose 1-diphosphate (R01271, EC 2.4.2.12). Catalysed by nicotinamide phosphoribosyltransferase: NAMPT (142024519).
* Nicotinamide D-ribonucleotide => Nicotinamide-beta-riboside. Nicotinamide D-ribonucleotide + H2O <=> Nicotinamide-beta-riboside + Orthophosphate (R02323, EC 3.1.3.5). Catalysed by 5'-nucleotidase: NT5C1A, 142004307, NT5C1B, 142013936, 142013989, NT5C2, NT5M, NT5C; 5'-nucleotidase: NT5E.
* Nicotinamide-beta-riboside <=> Nicotinamide. Nicotinamide-beta-riboside + Orthophosphate <=> Nicotinamide + alpha-D-Ribose 1-phosphate (R02294, EC 2.4.2.1). Catalysed by purine-nucleoside phosphorylase: PNP.
* Nicotinamide-beta-riboside => Nicotinamide D-ribonucleotide. ATP + Nicotinamide-beta-riboside <=> ADP + Nicotinamide D-ribonucleotide (R02324, EC 2.7.1.22). Catalysed by nicotinamide/nicotinate riboside kinase: NMRK2, NMRK1, 142019519.

## Modules complete in this genome
* NAD biosynthesis, tryptophan => quinolinate => NAD (M00912)
